Vitamin B2 metabolism in Streptococcus pleomorphus DSM 20574
Subsystem of AGORA2 Streptococcus pleomorphus DSM 20574, a genome-scale metabolic model of Streptococcus pleomorphus DSM 20574, version 2.01. It holds 4 reactions and 4 genes.

- ATP + GTP => AMP + Guanosine 3-diphosphate 5-triphosphate + H+ in the cytosol. GTP diphosphokinase (EC 2.7.6.5), encoded by g.207294.CDS.364 or g.207294.CDS.1401.
- H2O + NMN => phosphate + N-Ribosylnicotinamide in the cytosol. 5-Nucleotidase (dTMP) (EC 3.1.3.35, 3.1.3.5, 3.1.3.89), encoded by g.207294.CDS.560.
- ATP + Riboflavin => ADP + FMN + H+ in the cytosol. Riboflavin Kinase (EC 2.7.1.26), encoded by g.207294.CDS.594 and g.207294.CDS.594.
- ATP + FMN + H+ => FAD + Diphosphate in the cytosol. FMN Adenylyltransferase (EC 2.7.7.2), encoded by g.207294.CDS.594 and g.207294.CDS.594.

Genes: g.207294.CDS.594, g.207294.CDS.364, g.207294.CDS.1401, g.207294.CDS.560